HMGXB4
Organism: Homo sapiens
Evidence: text mining, prediction, high-throughput screens or automatic expansion of pathway diagrams; not curated as such by hand
Identifier: Q9UGU5
Protein name: HMG domain-containing protein 4

Text-mined or predicted regulation:
- Transcription factors without a cited paper, each regulates transcription of HMGXB4: CTCF [ARACNe-GTEx, PAZAR, DoRothEA confidence D]; E2F4, EGR1, ESR1, ETS1, FOXA1, GATA2, GATA3 [PAZAR, DoRothEA confidence D]; GLYR1, ZFX [ReMap, DoRothEA confidence D]; NFKB1 [ENCODE-proximal]